# Coenzyme metabolism > chlorophyll metabolism > chlorophyll biosynthesis > Mg-protoporphyrin IX O-methyltransferase (CHLM)

Organism: Spirodela polyrhiza
Source: MapMan bin assignment (PLAZA 5.0)

Genes assigned to this bin (1):
- Spipo11G0044700

Identifier: 7.13.1.2
Parent bin: Coenzyme metabolism > chlorophyll metabolism > chlorophyll biosynthesis
